Organism: Pygoscelis adeliae. Proteins placed by automatic annotation (unreviewed entries).

Member: alkylglycerone-phosphate synthase (EC 2.5.1.26). Genes: AS28_03335 (A0A093QT04)
  a long chain fatty alcohol + a 1-acylglycerone 3-phosphate = a 1-O-alkylglycerone 3-phosphate + a long-chain fatty acid + H(+) [RHEA:36171]
  1-hexadecanoylglycerone 3-phosphate + a long-chain fatty acid = a 1-acylglycerone 3-phosphate + hexadecanoate [RHEA:40727]
  1-hexadecanoylglycerone 3-phosphate + hexadecan-1-ol = 1-O-hexadecylglycerone 3-phosphate + hexadecanoate + H(+) [RHEA:40659]

Pathway: ether lipid biosynthesis (glycerolipid metabolism) in Pygoscelis adeliae.
